Organism: Streptomyces odorifer. Proteins placed by automatic annotation (unreviewed entries).

Sub-pathway: L-cysteine from L-homocysteine and L-serine
Step 1 of 2: cystathionine beta-synthase (EC 4.2.1.22). Genes: G6W59_05740 (A0A7Y6C7G9)
  L-homocysteine + L-serine = L,L-cystathionine + H2O [RHEA:10112]

Pathway: L-cysteine biosynthesis (amino-acid biosynthesis) in Streptomyces odorifer.
